Pentose and glucuronate interconversion in Chryseotalea sanaruensis

Class: Carbohydrate metabolism. Proteins placed by automatic annotation (unreviewed entries).

Member: glucuronate isomerase (EC 5.3.1.12). Genes: uxaC (SanaruYs_02750, A0A401U5F1)
  D-glucuronate = D-fructuronate [RHEA:13049]
  aldehydo-D-galacturonate = keto-D-tagaturonate [RHEA:27702]
Member: mannonate dehydratase (EC 4.2.1.8). Genes: uxuA (SanaruYs_05160, A0A401U5V8)
  D-mannonate = 2-dehydro-3-deoxy-D-gluconate + H2O [RHEA:20097]
Member: glucuronate isomerase (EC 5.3.1.12). Genes: uxaC (SanaruYs_05150, A0A401U629)
  aldehydo-D-galacturonate = keto-D-tagaturonate [RHEA:27702]
  D-glucuronate = D-fructuronate [RHEA:13049]
